Organism: Arabidopsis thaliana
Source: PlantRegMap

Targets with a motif in open or footprinted chromatin (185):
AT5G56890, SOS5, AT3G18950, AT3G03210, AT3G16940, SK41, BLI, AT5G52552, AT5G65660, AT1G76110, GSH2, CYP705A1, AT4G22212, AT2G22880, AT4G16070, AT3G07470, AT1G72500, AT5G14160, AT5G53920, AT3G07480, AT3G13228, CP12-3, ACLA-1, DSK2, AT5G66560,
AT5G44570, AT3G50120, AT3G49820, AT1G16858, RTV1, UBC30, AT1G31935, AT1G72010, AT2G28940, AT1G08125, FTSZ2-2, AT5G42830, CRF1, AT1G68360, CB5-E, AT3G16210, AT1G12411, AT1G28610, AT5G41460, AT5G42560, SS2, AT5G20130, RHD2, BBD1, AT5G14150,
AT4G33910, AT1G66810, AT3G48510, CPN60A, NIA1, AT3G08600, SAPX, AT1G16860, AT1G22065, CINV1, PTR6, AT1G78990, AT2G32430, AT3G27630, AT1G20490, AT1G54950, AT1G09176, ATP3, ST4B, AT5G55720, AT4G13990, ACS, ATL8, TAFII21, CRK10,
AT2G17787, CYP71B26, AT3G06200, CYP81D5, AT2G15580, AT1G26660, ADF9, AT5G63300, IQD5, AT5G28500, Pol{lambda}, UBC19, AT2G03370, IIL1, MTM1, TSA1, ATML1, TOC120, EMB2279, AT3G05600, AT1G75400, AT1G70581, CIPK18, AT2G16760, AT3G06390,
CRK36, AT1G14170, RUXF, AT3G13226, AT3G01830, VPS54, XBAT33, PEL1, Pnsl5, AT1G72510, AT5G19390, FLA9, AT4G39530, AT5G62210, AT4G28230, NF-YA6, AT5G43570, SPL2, cycp3;1, AT5G06440, AT3G09570, PUP8, TPR3, AT5G14980, AT5G35460,
AT3G23930, AT3G09010, APK, AT2G38304, AT3G44100, YLS5, AT2G25420, AT2G03020, GGP1, AT1G01073, GALS2, THY-1, ESP, AT1G72810, AT3G07460, AT3G50810, KPL, Tic20-V, AT5G13090, CBL, RBOHA, RLP26, CuAO1, NAC2, AT1G06960,
AT1G24600, AT1G69890, AT5G58375, sks5, AT1G52825, AT5G52550, ADT4, AT1G72240, AT4G34750, AT1G10350, AT5G58120, AT2G22942, AT4G35880, AT4G39470, AT2G46550, PSK2, AT1G70050, MTHFR1, Tic22-IV, AT1G04200, AT5G07400, USP, ZDS, AT4G34215, AT3G01820,
GH9C3, BGLU17, BME3, AT4G33355, MEE32, PUM6, AT5G19090, CYP98A3, PMSR2, AT5G53710

Regulon: MYB80 targets
Transcription factor gene: AT5G56110
